Pathway: Galactose metabolism - Brevundimonas intermedia
KEGG pathway bir00052
Organism: Brevundimonas intermedia (Prokaryotes > Bacteria > Alphaproteobacteria > Brevundimonas)
Genes are placed on KEGG's reference pathway by orthology. The organism may not use every step.
Only part of this genome's gene assignments is listed here.
Class: Metabolism > Carbohydrate metabolism

Reactions
- D-Galactose <=> alpha-D-Galactose (R10619, EC 5.1.3.3). Catalysed by aldose 1-epimerase: ACETKC_07060.
- Lactose => alpha-D-Glucose + D-Galactose. Lactose + H2O <=> alpha-D-Glucose + D-Galactose (R01678, EC 3.2.1.23). Catalysed by beta-galactosidase: galA (ACETKC_09150), galA (ACETKC_10590).
- alpha-D-Glucose <=> alpha-D-Glucose 6-phosphate. ATP + alpha-D-Glucose <=> ADP + alpha-D-Glucose 6-phosphate (R01786, EC 2.7.1.2). Catalysed by glucokinase: glk (ACETKC_14915).
- Galactan => D-Galactose. Galactan + H2O <=> D-Galactose + Galactan (R01105, EC 3.2.1.23). Catalysed by beta-galactosidase: galA.
- D-Glucose 1-phosphate <=> UDP-glucose. UTP + D-Glucose 1-phosphate <=> Diphosphate + UDP-glucose (R00289, EC 2.7.7.9). Catalysed by UTP--glucose-1-phosphate uridylyltransferase: galU (ACETKC_15425).
- D-Glucose 1-phosphate <=> alpha-D-Glucose 6-phosphate (R00959, EC 5.4.2.2). Catalysed by phosphoglucomutase: pgm (ACETKC_14065).
